Organism: Actinomadura madurae. Proteins placed by automatic annotation (unreviewed entries).

Sub-pathway: spermidine from putrescine
Step 1 of 1: spermidine synthase (EC 2.5.1.16). Genes: speE (SAMN04489713_11210, A0A1I5N5S5)
  S-adenosyl 3-(methylsulfanyl)propylamine + putrescine = S-methyl-5'-thioadenosine + spermidine + H(+) [RHEA:12721]

Pathway: spermidine biosynthesis (amine and polyamine biosynthesis) in Actinomadura madurae.
